Propanoate degradation in Aquisalinus flavus

Class: Organic acid metabolism. Proteins placed by automatic annotation (unreviewed entries).

Member: methylisocitrate lyase (EC 4.1.3.30). Genes: prpB (GCM10011342_16280, A0A8J2V6Q0)
  (2S,3R)-3-hydroxybutane-1,2,3-tricarboxylate = pyruvate + succinate [RHEA:16809]
